Anaplerotic Reactions in Crocinitomix catalasitica ATCC 23190
Subsystem of EMBL GEMs Crocinitomix catalasitica ATCC 23190, a genome-scale metabolic model of Crocinitomix catalasitica ATCC 23190. It holds 4 reactions and 7 genes.
The model file names no subsystems; reactions are grouped by the subsystem or pathway that their identifiers have in BiGG, VMH, KEGG or MetaCyc, so a group may be only a fragment of its pathway.

1. Malic enzyme (NADP) (ME2), EC 1.1.1.40
   L-Malate + NADP+ -> CO2 + NADPH + Pyruvate  (cytosol)
   Genes: WP_027421476.1

2. Inorganic diphosphatase (PPA), EC 3.6.1.1
   H2O + Diphosphate -> H+ + 2 Phosphate  (cytosol)
   Genes: WP_027418978.1 or WP_027420893.1 or WP_027421262.1 or WP_035845938.1 or WP_051568453.1

3. Inorganic triphosphatase (PPA2), EC 3.6.1.25
   H2O + Inorganic triphosphate -> H+ + Phosphate + Diphosphate  (cytosol)
   Genes: WP_027418978.1 or WP_027420893.1 or WP_027421262.1

4. Phosphoenolpyruvate carboxykinase (PPCK), EC 4.1.1.49
   ATP + Oxaloacetate -> ADP + CO2 + Phosphoenolpyruvate  (cytosol)
   Genes: WP_027419409.1

Genes: WP_027421476.1, WP_027418978.1, WP_027420893.1, WP_027421262.1, WP_035845938.1, WP_051568453.1, WP_027419409.1